Pathway: Quorum sensing - Planctellipticum variicoloris
KEGG pathway pvar02024
Organism: Planctellipticum variicoloris (Prokaryotes > Bacteria > Planctomycetota > Planctellipticum)
The steps and any description are KEGG's general ones. This genome's genes are matched to them by orthology.
Class: Cellular Processes > Cellular community - prokaryotes

## Genes
  trpE (SH412_002174): anthranilate synthase component I [K01657; EC 4.1.3.27]
  SH412_000601: aminodeoxychorismate/anthranilate synthase component II [K01658; EC 4.1.3.27]
  SH412_003700: aminodeoxychorismate/anthranilate synthase component II [K01658; EC 4.1.3.27]
  SH412_002296: glycosyltransferase [K18101; EC 2.4.1.-]
  SH412_003517: glycosyltransferase [K18101; EC 2.4.1.-]
  SH412_004725: 3-deoxy-7-phosphoheptulonate synthase [K01626; EC 2.5.1.54]
  SH412_004818: response regulator [K07667]
  SH412_002383: cyclic nucleotide-binding domain-containing protein [K10914]
  SH412_004798: Crp/Fnr family transcriptional regulator [K10914]
  SH412_001230: class I SAM-dependent methyltransferase [K20331; EC 2.1.1.349]
  ribD (SH412_000348): bifunctional diaminohydroxyphosphoribosylaminopyrimidine deaminase/5-amino-6-(5-phosphoribosylamino)uracil reductase RibD [K11752; EC 3.5.4.26, 1.1.1.193]
  SH412_002792: HlyD family efflux transporter periplasmic adaptor subunit [K18306]
  SH412_001173: ABC transporter substrate-binding protein [K02035]
  SH412_001174: ABC transporter permease [K02033]
  SH412_001175: ABC transporter permease [K02034]
  SH412_000588: ABC transporter ATP-binding protein [K02031]
  SH412_001513: YidC/Oxa1 family insertase periplasmic-domain containing protein [K03217]
  secG (SH412_004172): preprotein translocase subunit SecG [K03075]
  secY (SH412_000890): preprotein translocase subunit SecY [K03076]
  yajC (SH412_001714): preprotein translocase subunit YajC [K03210]
  secA (SH412_005033): preprotein translocase subunit SecA [K03070; EC 7.4.2.8]
  ftsY (SH412_001029): signal recognition particle-docking protein FtsY [K03110]
  ffh (SH412_005284): signal recognition particle protein [K03106; EC 3.6.5.4]
